9823 (GEMsforTrophicLevels): genome-scale metabolic model of Sus scrofa
The genome-scale metabolic model of Pig

The model has 12535 reactions, 8336 metabolites and 3413 genes. Metabolites by compartment: cytosol 3312, extracellular 1665, mitochondria 944, endoplasmic reticulum 930, peroxisome 509, lysosome 457, Golgi apparatus 337, nucleus 180, inner mitochondria 2.

Subsystems (reactions, genes):
- Transport reactions: 3934, 602
- Exchange/demand reactions: 1648, 0
- Drug metabolism: 556, 51
- Fatty acid oxidation: 508, 65
- Peptide metabolism: 242, 0
- Bile acid biosynthesis: 234, 77
- Formation and hydrolysis of cholesterol esters: 179, 4
- Leukotriene metabolism: 170, 163
- Phenylalanine, tyrosine and tryptophan biosynthesis: 159, 175
- Isolated: 147, 908
- Xenobiotics metabolism: 142, 62
- Sphingolipid metabolism: 131, 130
- Nucleotide metabolism: 121, 145
- Arachidonic acid metabolism: 119, 85
- Carnitine shuttle (mitochondrial): 112, 9
- Purine metabolism: 107, 134
- Glycerophospholipid metabolism: 106, 106
- Arginine and proline metabolism: 100, 61
- Miscellaneous: 98, 79
- N-glycan metabolism: 95, 68
- Inositol phosphate metabolism: 92, 103
- Retinol metabolism: 83, 85
- Pyrimidine metabolism: 77, 72
- Tyrosine metabolism: 76, 44
- Fatty acid biosynthesis: 76, 24
- Glycerolipid metabolism: 76, 58
- Keratan sulfate degradation: 76, 13
- Omega-3 fatty acid metabolism: 75, 50
- Carnitine shuttle (endoplasmic reticular): 71, 6
- Fatty acid activation (cytosolic): 67, 14
- Estrogen metabolism: 66, 54
- Prostaglandin biosynthesis: 66, 42
- Folate metabolism: 65, 19
- Glycine, serine and threonine metabolism: 64, 50
- Acyl-CoA hydrolysis: 64, 6
- Steroid metabolism: 64, 56
- Omega-6 fatty acid metabolism: 59, 37
- Eicosanoid metabolism: 59, 41
- Beta oxidation of even-chain fatty acids (mitochondrial): 59, 13
- Keratan sulfate biosynthesis: 59, 21
- Valine, leucine, and isoleucine metabolism: 58, 63
- Carnitine shuttle (cytosolic): 57, 3
- Cholesterol metabolism: 57, 29
- Fatty acid activation (endoplasmic reticular): 55, 10
- Vitamin E metabolism: 51, 34
- Beta oxidation of even-chain fatty acids (peroxisomal): 50, 8
- Pool reactions: 49, 19
- Cysteine and methionine metabolism: 47, 51
- Tricarboxylic acid cycle and glyoxylate/dicarboxylate metabolism: 47, 46
- Chondroitin / heparan sulfate biosynthesis: 45, 43
- Chondroitin sulfate degradation: 44, 18
- Lysine metabolism: 42, 51
- Glycolysis / Gluconeogenesis: 41, 67
- Alanine, aspartate and glutamate metabolism: 39, 37
- Starch and sucrose metabolism: 38, 32
- Beta oxidation of unsaturated fatty acids (n-9) (peroxisomal): 38, 8
- Beta oxidation of odd-chain fatty acids (mitochondrial): 38, 12
- Glycosphingolipid biosynthesis-lacto and neolacto series: 38, 22
- Amino sugar and nucleotide sugar metabolism: 37, 29
- Glycosphingolipid biosynthesis-ganglio series: 37, 26
- Protein degradation: 36, 20
- Nicotinate and nicotinamide metabolism: 36, 44
- Linoleate metabolism: 35, 34
- Blood group biosynthesis: 35, 12
- Pyruvate metabolism: 34, 37
- Vitamin D metabolism: 34, 10
- Bile acid recycling: 33, 24
- Fatty acid biosynthesis (unsaturated): 32, 14
- Pentose phosphate pathway: 31, 27
- Fatty acid biosynthesis (even-chain): 30, 5
- Heparan sulfate degradation: 30, 15
- Fatty acid biosynthesis (odd-chain): 29, 1
- Glycosylphosphatidylinositol (GPI)-anchor biosynthesis: 29, 24
- Biopterin metabolism: 27, 9
- Cholesterol biosynthesis 1 (Bloch pathway): 26, 21
- Glycosphingolipid metabolism: 25, 77
- Protein assembly: 24, 15
- Fructose and mannose metabolism: 23, 34
- Propanoate metabolism: 22, 37
- Metabolism of other amino acids: 22, 28
- Beta oxidation of poly-unsaturated fatty acids (mitochondrial): 22, 11
- Androgen metabolism: 22, 18
- Porphyrin metabolism: 22, 21
- Galactose metabolism: 21, 29
- Aminoacyl-tRNA biosynthesis: 21, 22
- Acylglycerides metabolism: 21, 39
- Beta oxidation of unsaturated fatty acids (n-9) (mitochondrial): 21, 13
- Histidine metabolism: 20, 54
- Fatty acid elongation (even-chain): 20, 14
- Pantothenate and CoA biosynthesis: 20, 15
- Serotonin and melatonin biosynthesis: 20, 52
- Tryptophan metabolism: 19, 23
- O-glycan metabolism: 19, 34
- Beta oxidation of phytanic acid (peroxisomal): 19, 21
- Beta oxidation of di-unsaturated fatty acids (n-6) (peroxisomal): 19, 10
- Beta oxidation of di-unsaturated fatty acids (n-6) (mitochondrial): 19, 15
- Artificial reactions: 18, 0
- Phosphatidylinositol phosphate metabolism: 18, 21
- Glutathione metabolism: 17, 29
- Beta-alanine metabolism: 17, 22
- Beta oxidation of unsaturated fatty acids (n-7) (mitochondrial): 17, 13
- Pentose and glucuronate interconversions: 16, 11
- Ether lipid metabolism: 16, 45
- Ascorbate and aldarate metabolism: 16, 15
- Terpenoid backbone biosynthesis: 15, 13
- Cholesterol biosynthesis 3 (Kandustch-Russell pathway): 15, 8
- Biotin metabolism: 14, 4
- Fatty acid elongation (odd-chain): 12, 14
- Fatty acid desaturation (even-chain): 12, 6
- Beta oxidation of branched-chain fatty acids (mitochondrial): 12, 9
- Dietary fiber binding: 12, 0
- Glycosphingolipid biosynthesis-globo series: 11, 15
- Vitamin B6 metabolism: 11, 7
- Protein modification: 10, 201
- Oxidative phosphorylation: 10, 102
- ROS detoxification: 10, 4
- Butanoate metabolism: 9, 16
- Sulfur metabolism: 9, 9
- Ubiquinone synthesis: 9, 2
- Vitamin A metabolism: 9, 7
- C5-branched dibasic acid metabolism: 8, 3
- Carnitine shuttle (peroxisomal): 8, 7
- Beta oxidation of unsaturated fatty acids (n-7) (peroxisomal): 8, 8
- Glucocorticoid biosynthesis: 8, 4
- Thiamine metabolism: 7, 5
- Lipoic acid metabolism: 6, 3
- Riboflavin metabolism: 6, 11
- Phenylalanine metabolism: 5, 2
- Vitamin B12 metabolism: 4, 2
- Heme synthesis: 4, 2
- CoA synthesis: 4, 2
- Cholesterol biosynthesis 2: 3, 2
- Reactions with no subsystem: 3, 0
- Fatty acid desaturation (odd-chain): 2, 2
- Alkaloids biosynthesis: 2, 0
- Vitamin C metabolism: 2, 3
- Heme degradation: 2, 2
- Urea cycle: 2, 1
- Vitamin B2 metabolism: 2, 2
- Hippurate metabolism: 2, 0
- Beta oxidation of odd-chain fatty acids (peroxisomal): 1, 0
- CoA catabolism: 1, 0
- Triacylglycerol synthesis: 1, 0
- Caffeine metabolism: 1, 0

Biomass reaction biomass_components: alanine [cytosol] + arginine [cytosol] + asparagine [cytosol] + aspartate [cytosol] + cholesterol [cytosol] + cholesterol-ester pool [endoplasmic reticulum] + CL pool [cytosol] + cysteine [cytosol] + DNA [nucleus] + DNA-5-methylcytosine [nucleus] + glutamate [cytosol] + glutamine [cytosol] + glycine [cytosol] + histidine [cytosol] + isoleucine [cytosol] + leucine [cytosol] + lipid droplet [cytosol] + lysine [cytosol] + methionine [cytosol] + phenylalanine [cytosol] + phosphatidate-LD-TAG pool [cytosol] + PI pool [cytosol] + proline [cytosol] + RNA [cytosol] + serine [cytosol] + SM pool [cytosol] + threonine [cytosol] + tryptophan [cytosol] + tyrosine [cytosol] + valine [cytosol] + glycogen [cytosol] + cofactors and vitamins [cytosol] => biomass [cytosol]

Biomass reaction Generic Human Biomass Reaction: 0.505626 alanine [cytosol] + 0.35926 arginine [cytosol] + 0.279425 asparagine [cytosol] + 0.352607 aspartate [cytosol] + 20.7045 ATP [cytosol] + 0.020401 cholesterol [cytosol] + 0.011658 CL pool [cytosol] + 0.039036 CTP [cytosol] + 0.046571 cysteine [cytosol] + 0.013183 dATP [nucleus] + 0.009442 dCTP [nucleus] + 0.009898 dGTP [nucleus] + 0.013091 dTTP [nucleus] + 0.275194 glucose-6-phosphate [cytosol] + 0.385872 glutamate [cytosol] + 0.325996 glutamine [cytosol] + 0.538891 glycine [cytosol] + 0.036117 GTP [cytosol] + 20.6508 H2O [cytosol] + 0.126406 histidine [cytosol] + 0.286078 isoleucine [cytosol] + 0.545544 leucine [cytosol] + 0.592114 lysine [cytosol] + 0.153018 methionine [cytosol] + 0.154463 PC-LD pool [cytosol] + 0.055374 PE-LD pool [cytosol] + 0.259466 phenylalanine [cytosol] + 0.023315 PI pool [cytosol] + 0.412484 proline [cytosol] + 0.005829 PS-LD pool [cytosol] + 0.392525 serine [cytosol] + 0.017486 SM pool [cytosol] + 0.31269 threonine [cytosol] + 0.013306 tryptophan [cytosol] + 0.159671 tyrosine [cytosol] + 0.053446 UTP [cytosol] + 0.352607 valine [cytosol] + 0.002914 PG-CL pool [cytosol] => 20.6508 ADP [cytosol] + 20.6508 H+ [cytosol] + 20.6508 Pi [cytosol] + biomass [cytosol]